Pathway: RNA degradation - Nakaseomyces glabratus
KEGG pathway cgr03018
Organism: Nakaseomyces glabratus (Eukaryotes > Fungi > Ascomycetes > Saccharomycetes)
Derived from the reference map by orthology, which does not show that the pathway is active here.
Class: Genetic Information Processing > Folding, sorting and degradation

## Interactions and regulation (reference wiring, genes placed by orthology)
  GVI51_H02805 binds GVI51_L09867.
  GVI51_F07777/GVI51_L11737 activates GVI51_L09867 by binding.
  GVI51_F07777/GVI51_L11737 activates POP2.

## Genes
  GVI51_C02893 (2886807): uncharacterized protein [K12584; EC 3.6.1.59]
  GVI51_J07315 (2889594): uncharacterized protein [K07573]
  GVI51_H07117 (2888769): uncharacterized protein [K03679]
  GVI51_B01309 (2886670): exosome complex component RRP40 [K03681]
  GVI51_L08151 (2890560): uncharacterized protein [K12586]
  GVI51_E02959 (2887303): uncharacterized protein [K12587]
  GVI51_H10285 (2888833): uncharacterized protein [K12589]
  GVI51_G09185 (2888052): uncharacterized protein [K11600]
  GVI51_G02981 (2888364): uncharacterized protein [K12590]
  GVI51_J00165 (2889913): uncharacterized protein [K03678]
  GVI51_H04235 (2888705): uncharacterized protein [K12585; EC 3.1.13.-]
  GVI51_E02365 (2887480): uncharacterized protein [K12591; EC 3.1.13.-]
  GVI51_F03025 (2887626): uncharacterized protein [K12592]
  GVI51_M10659 (2891376): uncharacterized protein [K12594]
  GVI51_K05357 (2890489): uncharacterized protein [K12595]
  GVI51_E01881 (2887400): uncharacterized protein [K03514; EC 2.7.7.19]
  GVI51_M03663 (2891519): uncharacterized protein [K12596]
  GVI51_J03223 (2889692): uncharacterized protein [K12597]
  GVI51_J09295 (2889933): uncharacterized protein [K12597]
  GVI51_J04763 (2889562): uncharacterized protein [K12598; EC 5.6.2.6]
  GVI51_C02343 (2886924): uncharacterized protein [K12599; EC 5.6.2.6]
  GVI51_G09933 (2887997): uncharacterized protein [K12600]
  GVI51_I06897 (2889185): uncharacterized protein [K12601]
  GVI51_H05995 (2888713): uncharacterized protein [K12603; EC 3.1.13.4]
  GVI51_E00231 (2887526): uncharacterized protein [K12604]
  GVI51_I03113 (2889174): uncharacterized protein [K12605]
  GVI51_D01243 (2887149): uncharacterized protein [K12580]
  GVI51_L00781 (2890940): uncharacterized protein [K12580]
  GVI51_J02915 (2889726): uncharacterized protein [K10643; EC 2.3.2.27]
  POP2 (2886744): POP2 [K12581]
  GVI51_M03465 (2891510): uncharacterized protein [K12606]
  GVI51_K12309 (2889987): uncharacterized protein [K12608]
  GVI51_J08217 (2889704): uncharacterized protein [K12609]
  GVI51_F07777 (2887802): uncharacterized protein [K13126]
  GVI51_L11737 (2890944): uncharacterized protein [K13126]
  GVI51_H02805 (2888907): uncharacterized protein [K12571; EC 3.1.13.4]
  GVI51_L09867 (2891085): uncharacterized protein [K12572]
  GVI51_B01177 (2886678): uncharacterized protein [K12612]
  GVI51_L03817 (2890762): uncharacterized protein [K12613; EC 3.6.1.62]
  GVI51_I03201 (2889178): uncharacterized protein [K12614; EC 5.6.2.7]
  GVI51_M03223 (2891500): uncharacterized protein [K12615]
  GVI51_M07007 (2891702): uncharacterized protein [K12617]
  GVI51_L05731 (2890810): uncharacterized protein [K12618; EC 3.1.13.-]
  GVI51_L10087 (2891058): uncharacterized protein [K12619; EC 3.1.13.-]
  GVI51_L05401 (2890795): uncharacterized protein [K12620]
  GVI51_G04917 (2888064): uncharacterized protein [K12621]
  GVI51_M00781 (9488055): uncharacterized protein [K12622]
  GVI51_G03333 (2888182): uncharacterized protein [K12623]
  GVI51_I06545 (2889066): uncharacterized protein [K12624]
  GVI51_A02871 (9487961): uncharacterized protein [K12625]
  GVI51_J05577 (2889805): uncharacterized protein [K12626]
  GVI51_M07821 (2891739): uncharacterized protein [K12627]
  GVI51_F07821 (2887972): uncharacterized protein [K01689; EC 4.2.1.11]
  ENO1 (2889384): ENO1 [K01689; EC 4.2.1.11]
  PFK1 (2887882): PFK1 [K00850; EC 2.7.1.11]
  GVI51_I05467 (2889342): uncharacterized protein [K00850; EC 2.7.1.11]
  PFK2 (2891046): PFK2 [K00850; EC 2.7.1.11]
  GVI51_G04719 (2888301): uncharacterized protein [K04043]
  GVI51_I01309 (2888959): uncharacterized protein [K04043]
  GVI51_I03047 (2889054): uncharacterized protein [K04043]
  GVI51_I04345 (2889036): uncharacterized protein [K04077; EC 5.6.1.7]
  HSP60 (2890477): HSP60 [K04077; EC 5.6.1.7]
